Pyridoxal phosphate biosynthesis in Hirschia baltica ATCC 49814

Genome GCF_000023785.1 (Alphaproteobacteria); 6 of 8 orthologous groups present.

- PdxB, 4-phosphoerythronate dehydrogenase (COG1052; EC 1.1.1.290): HBAL_RS13540 (WP_015828511.1, 320 aa), HBAL_RS15350 (WP_015828871.1, 328 aa)
  4-phospho-D-erythronate + NAD(+) = (R)-3-hydroxy-2-oxo-4-phosphooxybutanoate + NADH + H(+)
- dxs, Deoxyxylulose-5-phosphate synthase (COG1154; EC 2.2.1.7): HBAL_RS05940 (WP_015827030.1, 642 aa)
  D-glyceraldehyde 3-phosphate + pyruvate + H(+) = 1-deoxy-D-xylulose 5-phosphate + CO2
- pdxA, 4-hydroxy-L-threonine phosphate dehydrogenase PdxA (COG1995; EC 1.1.1.262): HBAL_RS09690 (WP_015827766.1, 339 aa)
  4-(phosphooxy)-L-threonine + NAD(+) = 3-amino-2-oxopropyl phosphate + CO2 + NADH
- pdxJ, Pyridoxine 5'-phosphate synthase PdxJ (COG0854; EC 2.6.99.2): HBAL_RS07865 (WP_015827408.1, 248 aa)
  3-amino-2-oxopropyl phosphate + 1-deoxy-D-xylulose 5-phosphate = pyridoxine 5'-phosphate + phosphate + 2 H2O + H(+)
- pdxK, Pyridoxal/pyridoxine/pyridoxamine kinase (COG2240; EC 2.7.1.35): HBAL_RS01325 (WP_012778127.1, 291 aa)
  pyridoxal + ATP = pyridoxal 5'-phosphate + ADP + H(+)
- pdxH, Pyridoxine/pyridoxamine 5'-phosphate oxidase (COG0259; EC 1.4.3.5): HBAL_RS05970 (WP_015827037.1, 233 aa)
  (1) pyridoxamine 5'-phosphate + O2 + H2O = pyridoxal 5'-phosphate + H2O2 + NH4(+). (2) pyridoxine 5'-phosphate + O2 = pyridoxal 5'-phosphate + H2O2
Not found in this genome: SNZ1 (COG0214), SNZ2 (COG0311)
